Menaquinone biosynthesis in Candidatus Sulfurimonas marisnigri

Class: Quinol/quinone metabolism. Proteins placed by automatic annotation (unreviewed entries).

Sub-pathway: menaquinol from 1,4-dihydroxy-2-naphthoate
Step 2 of 2: demethylmenaquinone methyltransferase (EC 2.1.1.163). Genes: ubiE (HUE87_04130, A0A7S7M1N8)
  a 2-demethylmenaquinol + S-adenosyl-L-methionine = a menaquinol + S-adenosyl-L-homocysteine + H(+) [RHEA:42640]

Not placed at a step:
Member: aminodeoxyfutalosine synthase (EC 2.5.1.120). Genes: mqnE (HUE87_09410, A0A7S7M043)
  3-[(1-carboxyvinyl)-oxy]benzoate + S-adenosyl-L-methionine + H2O = 6-amino-6-deoxyfutalosine + hydrogencarbonate + L-methionine + H(+) [RHEA:33075]
Member: cyclic dehypoxanthinyl futalosine synthase (EC 1.21.98.1). Genes: mqnC (HUE87_01800, A0A7S7RQU9)
  dehypoxanthine futalosine + S-adenosyl-L-methionine = cyclic dehypoxanthinylfutalosinate + 5'-deoxyadenosine + L-methionine + H(+) [RHEA:33083]
Member: 5,8-dihydroxy-2-naphthoate synthase (EC 4.1.99.29). Genes: mqnD (HUE87_12090, A0A7S7RQI1)
  cyclic dehypoxanthinylfutalosinate = 1,4-dihydroxy-6-naphthoate + dihydroxyacetone [RHEA:33087]
Member: chorismate dehydratase (EC 4.2.1.151). Genes: mqnA (HUE87_00995, A0A7S7RRP6)
  chorismate = 3-[(1-carboxyvinyl)-oxy]benzoate + H2O [RHEA:40051]
